# Amino acid metabolism > biosynthesis > serine family > non-photorespiratory serine

Organism: Carica papaya
Source: MapMan bin assignment (PLAZA 5.0)

Amino acid metabolism > biosynthesis > serine family > non-photorespiratory serine > phosphoglycerate dehydrogenase (3):
Cpa.g.sc106.86, Cpa.g.sc21.148, Cpa.g.sc375.5

Amino acid metabolism > biosynthesis > serine family > non-photorespiratory serine > phosphoserine aminotransferase (1):
- Cpa.g.sc535.4

Amino acid metabolism > biosynthesis > serine family > non-photorespiratory serine > phosphoserine phosphatase (1):
Cpa.g.sc94.56

Identifier: 4.1.4.1
Parent bin: Amino acid metabolism > biosynthesis > serine family
Child terms with annotated genes: Amino acid metabolism > biosynthesis > serine family > non-photorespiratory serine > phosphoglycerate dehydrogenase (3); Amino acid metabolism > biosynthesis > serine family > non-photorespiratory serine > phosphoserine aminotransferase (1); Amino acid metabolism > biosynthesis > serine family > non-photorespiratory serine > phosphoserine phosphatase (1)
